Organism: Canis lupus familiaris
Source: TargetScanHuman 8.0
Method: default predictions from seed matches in 3' UTRs; a lower score predicts stronger repression; sites lie in this species' sequence aligned to the human 3' UTR, and genes are matched by the human symbol

Cumulative weighted context++ score -0.4 or lower (6):
CRELD1, RBM22, SMPD3, SKOR1, PRPF31, PISD

Score from -0.4 to -0.2 (7):
- EPHB2 (EPH receptor B2)
- HNRNPK (heterogeneous nuclear ribonucleoprotein K)
- IL17RE (interleukin 17 receptor E)
- NRARP (NOTCH regulated ankyrin repeat protein)
- HOXB8 (homeobox B8)
- SERTAD4 (SERTA domain containing 4)
- OSBP2 (oxysterol binding protein 2)

Score weaker than -0.2, or not scored (3):
HOXA13, ISM2, MXD4

microRNA family: miR-1249 (seed CGCCCUU)
Members: cfa-miR-1249 ACGCCCUUCCCCCCCUUCUUCA
